5-methoxycarbonylmethyl-2-thiouridine-tRNA biosynthesis in Diaphorina citri

Class: tRNA modification. Proteins placed by automatic annotation (unreviewed entries).

Member: tRNA carboxymethyluridine synthase (EC 2.3.1.311). Genes: LOC103509039 (A0A1S3D0S6)
  uridine(34) in tRNA + acetyl-CoA + S-adenosyl-L-methionine + H2O = 5-(carboxymethyl)uridine(34) in tRNA + 5'-deoxyadenosine + L-methionine + CoA + 2 H(+) [RHEA:61020]
Other members. Genes: LOC103513615 (A0A1S3DA29), LOC103517493 (A0A1S3DF90), LOC103518587 (A0A1S3DHA8), LOC103518612 (A0A1S3DHC3), LOC108251825 (A0A1S3DPZ4), LOC103521914 (A0A1S3DRZ2), LOC103524509 (A0A1S3DUI6), LOC108253734 (A0A1S4ENI8), LOC113465280 (A0A3Q0JC05), LOC103519354 (A0A3Q0JDX8), LOC103519622 (A0A3Q0JJB7), LOC103520760 (A0A3Q0JK48), LOC103522311 (A0A3Q0JMF1)
